# Ubiquitin mediated proteolysis - Parasteatoda tepidariorum (common house spider)
KEGG pathway ptep04120
Organism: Parasteatoda tepidariorum (common house spider) (Eukaryotes > Animals > other Arthropods > Chelicerates)
Projected from a reference pathway through KEGG orthologs, so not all of it need apply to this organism.
Class: Genetic Information Processing > Folding, sorting and degradation

[Genes]
* Ubi-p63E (107439902): polyubiquitin-C isoform X2 [K08770]
* RpL40 (107445891): ubiquitin-ribosomal protein eL40 fusion protein [K02927]
* RpS27A (107439467): ubiquitin-ribosomal protein eS31 fusion protein [K02977]
* Uba1 (107446248): ubiquitin-like modifier-activating enzyme 1 isoform X1 [K03178; EC 6.2.1.45]
* Aos1 (107457277): SUMO-activating enzyme subunit 1 [K10684; EC 6.2.1.45]
* Uba2 (107457314): SUMO-activating enzyme subunit 2 [K10685; EC 6.2.1.45]
* Uba3 (107446217): LOW QUALITY PROTEIN: NEDD8-activating enzyme E1 catalytic subunit [K10686; EC 6.2.1.64]
* Ubc6 (107449258): ubiquitin-conjugating enzyme E2 [K10573; EC 2.3.2.23]
* vih (107448376): ubiquitin-conjugating enzyme E2 [K06688; EC 2.3.2.23]
